Nutrient uptake > metal homeostasis > reduction-based strategy uptake > metal ion-chelate reductase (FRO)
Vaccinium macrocarpon, MapMan bin assignment (PLAZA 5.0)

Identifier: 25.4.1.1
Parent bin: Nutrient uptake > metal homeostasis > reduction-based strategy uptake

Genes assigned to this bin (8):
vmacro13254, vmacro06634, vmacro19809, vmacro19811, vmacro06633, vmacro19311, vmacro13255, vmacro20911
